L-methionine biosynthesis via de novo pathway in Pontibacillus chungwhensis BH030062

Class: Amino-acid biosynthesis. Proteins placed by automatic annotation (unreviewed entries).

Sub-pathway: L-homoserine from L-aspartate
Step 1 of 3: aspartate kinase (EC 2.7.2.4). Genes: N780_16285 (A0A0A2VE37)
  L-aspartate + ATP = 4-phospho-L-aspartate + ADP [RHEA:23776]
Step 2 of 3: aspartate-semialdehyde dehydrogenase (EC 1.2.1.11). Genes: asd (N780_11210, A0A0A2VH36)
  L-aspartate 4-semialdehyde + phosphate + NADP(+) = 4-phospho-L-aspartate + NADPH + H(+) [RHEA:24284]
Step 3 of 3: homoserine dehydrogenase (EC 1.1.1.3). Genes: N780_03200 (A0A0A2UW22)
  L-homoserine + NADP(+) = L-aspartate 4-semialdehyde + NADPH + H(+) [RHEA:15761]

Sub-pathway: O-acetyl-L-homoserine from L-homoserine
Step 1 of 1: homoserine O-acetyltransferase (EC 2.3.1.31). Genes: metAA (N780_17800, A0A0A2VBQ5)
  L-homoserine + acetyl-CoA = O-acetyl-L-homoserine + CoA [RHEA:13701]
